Organism: Hordeum vulgare
Source: MapMan bin assignment (PLAZA 5.0)

Genes assigned to this bin (1):
- Horvu_MOREX_6H01G453700

MapMan bin: RNA biosynthesis > RNA polymerase II-dependent transcription > transcription co-activation > MEDIATOR complex > tail module > component MED23
Identifier: 15.3.4.4.3.7
Parent bin: RNA biosynthesis > RNA polymerase II-dependent transcription > transcription co-activation > MEDIATOR complex > tail module
